Ubiquinone biosynthesis in Mus caroli

Class: Cofactor biosynthesis. Proteins placed by automatic annotation (unreviewed entries).

Member: 4-hydroxybenzoate polyprenyltransferase (EC 2.5.1.39). Genes: Coq2 (A0A6P5PQX2)
  an all-trans-polyprenyl diphosphate + 4-hydroxybenzoate = a 4-hydroxy-3-(all-trans-polyprenyl)benzoate + diphosphate [RHEA:44504]
  all-trans-decaprenyl diphosphate + 4-hydroxybenzoate = 4-hydroxy-3-(all-trans-decaprenyl)benzoate + diphosphate [RHEA:44564]
  all-trans-nonaprenyl diphosphate + 4-hydroxybenzoate = 4-hydroxy-3-(all-trans-nonaprenyl)benzoate + diphosphate [RHEA:17709]
Member: 4-hydroxybenzoate polyprenyltransferase (EC 2.5.1.39). Genes: Ubiad1 (A0A6P5PHZ8)
  all-trans-decaprenyl diphosphate + 4-hydroxybenzoate = 4-hydroxy-3-(all-trans-decaprenyl)benzoate + diphosphate [RHEA:44564]
  menadiol + (2E,6E,10E)-geranylgeranyl diphosphate = menaquinol-4 + diphosphate [RHEA:74083]
Member: 2-methoxy-6-polyprenyl-1,4-benzoquinol methylase (EC 2.1.1.201). Genes: Coq5 (A0A6P5PTS5)
  2-methoxy-6-(all-trans-decaprenyl)benzene-1,4-diol + S-adenosyl-L-methionine = 5-methoxy-2-methyl-3-(all-trans-decaprenyl)benzene-1,4-diol + S-adenosyl-L-homocysteine + H(+) [RHEA:44764]
Member: 3-demethoxyubiquinol 3-hydroxylase (EC 1.14.99.60). Genes: Coq7 (A0A6P5PXD9)
  a 5-methoxy-2-methyl-3-(all-trans-polyprenyl)benzene-1,4-diol + AH2 + O2 = a 3-demethylubiquinol + A + H2O [RHEA:50908]
Member: 3-demethylubiquinol 3-O-methyltransferase (EC 2.1.1.64); polyprenyldihydroxybenzoate methyltransferase (EC 2.1.1.114). Genes: Coq3 (A0A6P5PL40)
  a 3-demethylubiquinone + S-adenosyl-L-methionine = a ubiquinone + S-adenosyl-L-homocysteine [RHEA:81215]
  3-demethylubiquinol-10 + S-adenosyl-L-methionine = ubiquinol-10 + S-adenosyl-L-homocysteine + H(+) [RHEA:44412]
  3,4-dihydroxy-5-(all-trans-decaprenyl)benzoate + S-adenosyl-L-methionine = 4-hydroxy-3-methoxy-5-(all-trans-decaprenyl)benzoate + S-adenosyl-L-homocysteine + H(+) [RHEA:44492]
Member: polyprenyldihydroxybenzoate methyltransferase (EC 2.1.1.114); 3-demethylubiquinol 3-O-methyltransferase (EC 2.1.1.64). Genes: Coq3 (A0A6P5PF10)
  a 3-demethylubiquinone + S-adenosyl-L-methionine = a ubiquinone + S-adenosyl-L-homocysteine [RHEA:81215]
  3,4-dihydroxy-5-(all-trans-decaprenyl)benzoate + S-adenosyl-L-methionine = 4-hydroxy-3-methoxy-5-(all-trans-decaprenyl)benzoate + S-adenosyl-L-homocysteine + H(+) [RHEA:44492]
  3-demethylubiquinol-10 + S-adenosyl-L-methionine = ubiquinol-10 + S-adenosyl-L-homocysteine + H(+) [RHEA:44412]
Member: 4-hydroxy-3-polyprenylbenzoate 5-hydroxylase (EC 1.14.15.45); 2-methoxy-6-polyprenylphenol 4-hydroxylase (EC 1.14.15.46). Genes: Coq6 (A0A6P5QYS1)
  4-hydroxy-3-(all-trans-decaprenyl)benzoate + 2 reduced [2Fe-2S]-[ferredoxin] + O2 + 2 H(+) = 3,4-dihydroxy-5-(all-trans-decaprenyl)benzoate + 2 oxidized [2Fe-2S]-[ferredoxin] + H2O [RHEA:81259]
  2-methoxy-6-(all-trans-decaprenyl)phenol + 2 reduced [2Fe-2S]-[ferredoxin] + O2 + 2 H(+) = 2-methoxy-6-(all-trans-decaprenyl)benzene-1,4-diol + 2 oxidized [2Fe-2S]-[ferredoxin] + H2O [RHEA:81295]
Member: 4-hydroxy-3-methoxy-5-polyprenylbenzoate decarboxylase (EC 4.1.1.130). Genes: Coq4 (A0A6P5P8R3)
  4-hydroxy-3-methoxy-5-(all-trans-decaprenyl)benzoate + H(+) = 2-methoxy-6-(all-trans-decaprenyl)phenol + CO2 [RHEA:81275]
Other members. Genes: Coq8a (A0A6P5PNY8), Coq9 (A0A6P5QCK2)
